Aco001326 targets
Ananas comosus, PlantRegMap

Method: promoter scan with the factor's binding motif, no further support

Genes with the motif in their promoter (1642):
Aco000003, Aco000032, Aco000061, Aco000076, Aco000082, Aco000088, Aco000127, Aco000166, Aco000202, Aco000203, Aco000210, Aco000221, Aco000248, Aco000274, Aco000337, Aco000342, Aco000348, Aco000400, Aco000401, Aco000411, Aco000432, Aco000444, Aco000447, Aco000456, Aco000466,
Aco000475, Aco000477, Aco000498, Aco000501, Aco000505, Aco000506, Aco000507, Aco000508, Aco000509, Aco000516, Aco000525, Aco000529, Aco000530, Aco000531, Aco000548, Aco000591, Aco000595, Aco000606, Aco000612, Aco000614, Aco000618, Aco000619, Aco000652, Aco000664, Aco000667,
Aco000675, Aco000733, Aco000746, Aco000769, Aco000772, Aco000801, Aco000808, Aco000814, Aco000854, Aco000857, Aco000868, Aco000870, Aco000885, Aco000903, Aco000910, Aco000925, Aco000940, Aco000945, Aco000962, Aco001000, Aco001001, Aco001014, Aco001047, Aco001051, Aco001054,
Aco001057, Aco001071, Aco001089, Aco001093, Aco001118, Aco001159, Aco001181, Aco001185, Aco001189, Aco001194, Aco001219, Aco001233, Aco001255, Aco001264, Aco001268, Aco001269, Aco001279, Aco001280, Aco001282, Aco001287, Aco001313, Aco001328, Aco001360, Aco001386, Aco001400,
Aco001417, Aco001428, Aco001439, Aco001443, Aco001463, Aco001468, Aco001479, Aco001503, Aco001511, Aco001519, Aco001545, Aco001548, Aco001556, Aco001563, Aco001568, Aco001571, Aco001576, Aco001580, Aco001600, Aco001605, Aco001628, Aco001630, Aco001631, Aco001638, Aco001640,
Aco001645, Aco001647, Aco001649, Aco001665, Aco001680, Aco001701, Aco001703, Aco001729, Aco001732, Aco001734, Aco001741, Aco001742, Aco001752, Aco001759, Aco001793, Aco001794, Aco001798, Aco001808, Aco001809, Aco001836, Aco001840, Aco001841, Aco001847, Aco001848, Aco001868,
Aco001870, Aco001871, Aco001886, Aco001937, Aco001938, Aco001949, Aco001956, Aco001960, Aco001973, Aco001980, Aco002133, Aco002171, Aco002192, Aco002193, Aco002196, Aco002200, Aco002218, Aco002222, Aco002226, Aco002230, Aco002247, Aco002248, Aco002250, Aco002267, Aco002280,
Aco002301, Aco002305, Aco002331, Aco002334, Aco002382, Aco002427, Aco002452, Aco002453, Aco002473, Aco002475, Aco002493, Aco002500, Aco002535, Aco002537, Aco002539, Aco002548, Aco002553, Aco002556, Aco002570, Aco002575, Aco002605, Aco002609, Aco002615, Aco002616, Aco002618,
Aco002624, Aco002674, Aco002676, Aco002678, Aco002683, Aco002687, Aco002689, Aco002693, Aco002714, Aco002732, Aco002738, Aco002764, Aco002771, Aco002801, Aco002806, Aco002810, Aco002811, Aco002816, Aco002825, Aco002838, Aco002870, Aco002900, Aco002935, Aco002985, Aco002995,
Aco003008, Aco003023, Aco003032, Aco003044, Aco003046, Aco003049, Aco003073, Aco003074, Aco003077, Aco003097, Aco003117, Aco003126, Aco003129, Aco003131, Aco003142, Aco003173, Aco003223, Aco003257, Aco003266, Aco003300, Aco003304, Aco003316, Aco003337, Aco003349, Aco003381,
Aco003382, Aco003400, Aco003414, Aco003440, Aco003448, Aco003486, Aco003496, Aco003504, Aco003511, Aco003515, Aco003556, Aco003562, Aco003585, Aco003619, Aco003632, Aco003651, Aco003652, Aco003660, Aco003676, Aco003701, Aco003709, Aco003730, Aco003752, Aco003774, Aco003790,
Aco003810, Aco003821, Aco003847, Aco003856, Aco003868, Aco003873, Aco003903, Aco003909, Aco003921, Aco003946, Aco003950, Aco003964, Aco003986, Aco003992, Aco004003, Aco004004, Aco004019, Aco004022, Aco004030, Aco004037, Aco004047, Aco004065, Aco004087, Aco004106, Aco004117,
Aco004119, Aco004123, Aco004125, Aco004150, Aco004165, Aco004199, Aco004204, Aco004208, Aco004232, Aco004252, Aco004255, Aco004285, Aco004298, Aco004338, Aco004347, Aco004352, Aco004395, Aco004418, Aco004430, Aco004441, Aco004465, Aco004468, Aco004492, Aco004511, Aco004543,
Aco004556, Aco004573, Aco004576, Aco004577, Aco004610, Aco004617, Aco004640, Aco004664, Aco004684, Aco004697, Aco004700, Aco004715, Aco004722, Aco004729, Aco004732, Aco004764, Aco004765, Aco004783, Aco004794, Aco004828, Aco004837, Aco004838, Aco004847, Aco004857, Aco004869,
Aco004871, Aco004901, Aco004904, Aco004908, Aco004924, Aco004941, Aco004960, Aco004970, Aco004977, Aco004981, Aco005000, Aco005003, Aco005008, Aco005016, Aco005024, Aco005054, Aco005067, Aco005120, Aco005125, Aco005129, Aco005130, Aco005140, Aco005142, Aco005162, Aco005168,
Aco005173, Aco005178, Aco005180, Aco005190, Aco005196, Aco005201, Aco005217, Aco005223, Aco005230, Aco005233, Aco005237, Aco005244, Aco005255, Aco005272, Aco005289, Aco005290, Aco005318, Aco005329, Aco005358, Aco005362, Aco005373, Aco005379, Aco005386, Aco005409, Aco005415,
Aco005424, Aco005432, Aco005433, Aco005435, Aco005454, Aco005473, Aco005483, Aco005498, Aco005499, Aco005573, Aco005585, Aco005606, Aco005619, Aco005624, Aco005639, Aco005649, Aco005651, Aco005678, Aco005681, Aco005705, Aco005711, Aco005713, Aco005731, Aco005739, Aco005764,
Aco005792, Aco005795, Aco005804, Aco005836, Aco005837, Aco005849, Aco005865, Aco005874, Aco005989, Aco005998, Aco005999, Aco006022, Aco006027, Aco006035, Aco006051, Aco006056, Aco006075, Aco006079, Aco006086, Aco006092, Aco006102, Aco006114, Aco006134, Aco006143, Aco006149,
Aco006191, Aco006205, Aco006248, Aco006271, Aco006320, Aco006332, Aco006365, Aco006398, Aco006400, Aco006427, Aco006435, Aco006449, Aco006464, Aco006470, Aco006476, Aco006477, Aco006479, Aco006481, Aco006491, Aco006521, Aco006527, Aco006547, Aco006554, Aco006556, Aco006560,
Aco006570, Aco006575, Aco006594, Aco006601, Aco006602, Aco006642, Aco006653, Aco006657, Aco006668, Aco006675, Aco006718, Aco006719, Aco006739, Aco006741, Aco006746, Aco006752, Aco006758, Aco006763, Aco006801, Aco006809, Aco006815, Aco006819, Aco006842, Aco006883, Aco006906,
Aco006911, Aco006954, Aco006955, Aco007002, Aco007015, Aco007017, Aco007020, Aco007028, Aco007029, Aco007033, Aco007037, Aco007044, Aco007053, Aco007054, Aco007060, Aco007064, Aco007068, Aco007087, Aco007104, Aco007116, Aco007120, Aco007121, Aco007123, Aco007128, Aco007145,
Aco007202, Aco007204, Aco007234, Aco007235, Aco007236, Aco007250, Aco007259, Aco007278, Aco007293, Aco007317, Aco007333, Aco007343, Aco007376, Aco007377, Aco007383, Aco007389, Aco007408, Aco007413, Aco007438, Aco007442, Aco007443, Aco007448, Aco007473, Aco007476, Aco007586,
Aco007605, Aco007642, Aco007648, Aco007653, Aco007690, Aco007702, Aco007720, Aco007721, Aco007727, Aco007737, Aco007744, Aco007784, Aco007832, Aco007834, Aco007864, Aco007873, Aco007874, Aco007893, Aco007912, Aco007919, Aco007921, Aco007947, Aco007990, Aco008007, Aco008008,
Aco008009, Aco008030, Aco008068, Aco008077, Aco008102, Aco008114, Aco008190, Aco008193, Aco008204, Aco008216, Aco008276, Aco008282, Aco008284, Aco008296, Aco008313, Aco008322, Aco008340, Aco008349, Aco008351, Aco008399, Aco008400, Aco008409, Aco008411, Aco008440, Aco008441,
Aco008452, Aco008526, Aco008545, Aco008565, Aco008567, Aco008575, Aco008576, Aco008588, Aco008589, Aco008593, Aco008598, Aco008634, Aco008637, Aco008642, Aco008643, Aco008653, Aco008686, Aco008704, Aco008707, Aco008718, Aco008738, Aco008753, Aco008757, Aco008761, Aco008774,
Aco008780, Aco008784, Aco008795, Aco008817, Aco008821, Aco008851, Aco008867, Aco008885, Aco008888, Aco008908, Aco008995, Aco008997, Aco009004, Aco009023, Aco009024, Aco009049, Aco009076, Aco009107, Aco009119, Aco009131, Aco009132, Aco009137, Aco009153, Aco009181, Aco009192,
Aco009193, Aco009203, Aco009210, Aco009213, Aco009218, Aco009250, Aco009258, Aco009274, Aco009278, Aco009286, Aco009287, Aco009290, Aco009293, Aco009301, Aco009326, Aco009346, Aco009359, Aco009370, Aco009371, Aco009377, Aco009380, Aco009382, Aco009411, Aco009427, Aco009452,
Aco009453, Aco009471, Aco009484, Aco009495, Aco009496, Aco009513, Aco009531, Aco009545, Aco009546, Aco009549, Aco009568, Aco009577, Aco009579, Aco009594, Aco009608, Aco009609, Aco009612, Aco009627, Aco009668, Aco009669, Aco009687, Aco009689, Aco009691, Aco009709, Aco009710,
Aco009761, Aco009766, Aco009767, Aco009778, Aco009789, Aco009791, Aco009797, Aco009801, Aco009804, Aco009816, Aco009829, Aco009830, Aco009876, Aco009877, Aco009885, Aco009886, Aco009900, Aco009918, Aco009922, Aco009936, Aco009938, Aco009944, Aco009955, Aco009957, Aco009967,
Aco009987, Aco009994, Aco010029, Aco010041, Aco010113, Aco010132, Aco010134, Aco010136, Aco010144, Aco010150, Aco010160, Aco010161, Aco010172, Aco010173, Aco010184, Aco010206, Aco010208, Aco010224, Aco010232, Aco010249, Aco010267, Aco010291, Aco010311, Aco010317, Aco010330,
Aco010348, Aco010350, Aco010371, Aco010378, Aco010379, Aco010384, Aco010396, Aco010409, Aco010415, Aco010432, Aco010441, Aco010456, Aco010497, Aco010499, Aco010529, Aco010536, Aco010583, Aco010590, Aco010608, Aco010616, Aco010617, Aco010625, Aco010630, Aco010648, Aco010705,
Aco010714, Aco010715, Aco010728, Aco010754, Aco010770, Aco010785, Aco010786, Aco010800, Aco010827, Aco010838, Aco010854, Aco010881, Aco010917, Aco010919, Aco010936, Aco010937, Aco010954, Aco010960, Aco010963, Aco010964, Aco010968, Aco010977, Aco010983, Aco010997, Aco011000,
Aco011012, Aco011020, Aco011030, Aco011032, Aco011040, Aco011048, Aco011059, Aco011061, Aco011065, Aco011077, Aco011098, Aco011126, Aco011164, Aco011180, Aco011193, Aco011196, Aco011202, Aco011237, Aco011250, Aco011251, Aco011322, Aco011328, Aco011334, Aco011335, Aco011426,
Aco011449, Aco011463, Aco011556, Aco011578, Aco011579, Aco011580, Aco011636, Aco011645, Aco011647, Aco011657, Aco011668, Aco011670, Aco011672, Aco011681, Aco011685, Aco011687, Aco011688, Aco011718, Aco011725, Aco011727, Aco011752, Aco011766, Aco011771, Aco011777, Aco011787,
Aco011797, Aco011800, Aco011862, Aco011880, Aco011882, Aco011887, Aco011899, Aco011900, Aco011903, Aco011908, Aco011919, Aco011926, Aco011942, Aco011949, Aco011952, Aco011955, Aco011959, Aco011960, Aco011961, Aco011968, Aco011979, Aco011998, Aco012004, Aco012005, Aco012044,
Aco012059, Aco012130, Aco012150, Aco012174, Aco012194, Aco012210, Aco012220, Aco012244, Aco012257, Aco012260, Aco012305, Aco012306, Aco012307, Aco012313, Aco012331, Aco012336, Aco012345, Aco012349, Aco012368, Aco012373, Aco012374, Aco012397, Aco012414, Aco012421, Aco012422,
Aco012428, Aco012441, Aco012444, Aco012456, Aco012475, Aco012512, Aco012551, Aco012556, Aco012562, Aco012564, Aco012574, Aco012584, Aco012597, Aco012617, Aco012656, Aco012698, Aco012703, Aco012722, Aco012725, Aco012733, Aco012737, Aco012745, Aco012760, Aco012762, Aco012763,
Aco012776, Aco012821, Aco012829, Aco012838, Aco012849, Aco012855, Aco012858, Aco012869, Aco012870, Aco012876, Aco012888, Aco012919, Aco012926, Aco012927, Aco012948, Aco012949, Aco012960, Aco012969, Aco012991, Aco013020, Aco013031, Aco013101, Aco013121, Aco013124, Aco013127,
Aco013137, Aco013180, Aco013199, Aco013262, Aco013275, Aco013282, Aco013294, Aco013325, Aco013361, Aco013364, Aco013369, Aco013372, Aco013400, Aco013421, Aco013429, Aco013434, Aco013438, Aco013447, Aco013494, Aco013509, Aco013544, Aco013545, Aco013595, Aco013612, Aco013615,
Aco013616, Aco013621, Aco013716, Aco013723, Aco013734, Aco013743, Aco013795, Aco013805, Aco013811, Aco013848, Aco013878, Aco013893, Aco013942, Aco013943, Aco013946, Aco013952, Aco013970, Aco013981, Aco013988, Aco014119, Aco014160, Aco014166, Aco014170, Aco014189, Aco014208,
Aco014210, Aco014221, Aco014234, Aco014282, Aco014293, Aco014294, Aco014347, Aco014353, Aco014355, Aco014356, Aco014365, Aco014366, Aco014400, Aco014415, Aco014425, Aco014449, Aco014490, Aco014513, Aco014518, Aco014559, Aco014575, Aco014615, Aco014624, Aco014646, Aco014647,
Aco014649, Aco014662, Aco014669, Aco014692, Aco014713, Aco014720, Aco014725, Aco014727, Aco014736, Aco014785, Aco014796, Aco014798, Aco014808, Aco014817, Aco014825, Aco014859, Aco014880, Aco014889, Aco014892, Aco014901, Aco014950, Aco014993, Aco015002, Aco015011, Aco015070,
Aco015074, Aco015076, Aco015080, Aco015085, Aco015087, Aco015099, Aco015103, Aco015113, Aco015135, Aco015141, Aco015168, Aco015176, Aco015185, Aco015200, Aco015202, Aco015206, Aco015213, Aco015226, Aco015227, Aco015238, Aco015271, Aco015280, Aco015294, Aco015313, Aco015315,
Aco015336, Aco015343, Aco015344, Aco015367, Aco015374, Aco015392, Aco015436, Aco015456, Aco015466, Aco015467, Aco015484, Aco015492, Aco015545, Aco015559, Aco015563, Aco015574, Aco015613, Aco015616, Aco015680, Aco015681, Aco015723, Aco015760, Aco015777, Aco015842, Aco015863,
Aco015875, Aco015881, Aco015933, Aco015939, Aco015981, Aco015983, Aco016034, Aco016042, Aco016045, Aco016050, Aco016058, Aco016059, Aco016061, Aco016092, Aco016098, Aco016104, Aco016160, Aco016165, Aco016189, Aco016200, Aco016206, Aco016207, Aco016213, Aco016247, Aco016310,
Aco016320, Aco016321, Aco016334, Aco016382, Aco016398, Aco016420, Aco016472, Aco016473, Aco016501, Aco016545, Aco016559, Aco016582, Aco016588, Aco016616, Aco016649, Aco016655, Aco016659, Aco016661, Aco016679, Aco016721, Aco016722, Aco016725, Aco016754, Aco016756, Aco016762,
Aco016766, Aco016773, Aco016803, Aco016817, Aco016838, Aco016839, Aco016843, Aco016848, Aco016889, Aco016894, Aco016928, Aco016938, Aco016942, Aco016947, Aco016978, Aco016992, Aco016993, Aco016996, Aco017002, Aco017005, Aco017006, Aco017009, Aco017012, Aco017047, Aco017082,
Aco017092, Aco017098, Aco017105, Aco017148, Aco017160, Aco017171, Aco017178, Aco017247, Aco017282, Aco017302, Aco017309, Aco017340, Aco017364, Aco017369, Aco017388, Aco017433, Aco017443, Aco017446, Aco017450, Aco017483, Aco017516, Aco017517, Aco017520, Aco017523, Aco017544,
Aco017680, Aco017686, Aco017688, Aco017692, Aco017716, Aco017717, Aco017741, Aco017754, Aco017783, Aco017788, Aco017793, Aco017794, Aco017827, Aco017867, Aco017940, Aco017951, Aco017957, Aco017965, Aco018024, Aco018025, Aco018032, Aco018049, Aco018076, Aco018101, Aco018147,
Aco018193, Aco018200, Aco018239, Aco018241, Aco018255, Aco018378, Aco018394, Aco018418, Aco018446, Aco018479, Aco018482, Aco018511, Aco018512, Aco018521, Aco018557, Aco018558, Aco018568, Aco018581, Aco018591, Aco018660, Aco018662, Aco018691, Aco018693, Aco018733, Aco018757,
Aco018780, Aco018785, Aco018786, Aco018811, Aco018841, Aco018845, Aco018922, Aco018990, Aco018993, Aco019023, Aco019039, Aco019044, Aco019045, Aco019049, Aco019068, Aco019087, Aco019106, Aco019115, Aco019116, Aco019208, Aco019209, Aco019236, Aco019254, Aco019288, Aco019298,
Aco019350, Aco019351, Aco019375, Aco019379, Aco019381, Aco019386, Aco019435, Aco019459, Aco019467, Aco019477, Aco019501, Aco019511, Aco019516, Aco019537, Aco019539, Aco019540, Aco019561, Aco019608, Aco019701, Aco019785, Aco019812, Aco019824, Aco019879, Aco019880, Aco019895,
Aco019936, Aco019946, Aco019954, Aco020035, Aco020101, Aco020127, Aco020178, Aco020179, Aco020258, Aco020302, Aco020318, Aco020323, Aco020324, Aco020363, Aco020371, Aco020402, Aco020411, Aco020420, Aco020444, Aco020469, Aco020476, Aco020498, Aco020542, Aco020575, Aco020596,
Aco020602, Aco020633, Aco020635, Aco020898, Aco020908, Aco020919, Aco020922, Aco020926, Aco020934, Aco020937, Aco020952, Aco020979, Aco020991, Aco021007, Aco021009, Aco021015, Aco021018, Aco021050, Aco021066, Aco021067, Aco021158, Aco021159, Aco021163, Aco021170, Aco021175,
Aco021215, Aco021249, Aco021367, Aco021372, Aco021374, Aco021423, Aco021427, Aco021436, Aco021474, Aco021523, Aco021572, Aco021597, Aco021615, Aco021627, Aco021651, Aco021663, Aco021677, Aco021715, Aco021745, Aco021767, Aco021835, Aco021842, Aco021854, Aco021908, Aco021974,
Aco021994, Aco022001, Aco022038, Aco022089, Aco022098, Aco022106, Aco022109, Aco022146, Aco022179, Aco022203, Aco022207, Aco022239, Aco022288, Aco022289, Aco022369, Aco022390, Aco022397, Aco022399, Aco022451, Aco022537, Aco022559, Aco022565, Aco022643, Aco022714, Aco022749,
Aco022754, Aco022779, Aco022787, Aco022795, Aco022875, Aco022930, Aco022950, Aco022958, Aco022960, Aco022961, Aco022992, Aco022994, Aco023002, Aco023010, Aco023012, Aco023065, Aco023083, Aco023180, Aco023264, Aco023278, Aco023285, Aco023288, Aco023325, Aco023329, Aco023338,
Aco023404, Aco023413, Aco023423, Aco023424, Aco023434, Aco023494, Aco023513, Aco023558, Aco023594, Aco023598, Aco023620, Aco023641, Aco023667, Aco023695, Aco023696, Aco023740, Aco023779, Aco023791, Aco023855, Aco023883, Aco023890, Aco023898, Aco023939, Aco023983, Aco023997,
Aco024022, Aco024051, Aco024054, Aco024058, Aco024063, Aco024127, Aco024129, Aco024177, Aco024204, Aco024240, Aco024256, Aco024264, Aco024268, Aco024278, Aco024300, Aco024330, Aco024411, Aco024434, Aco024458, Aco024469, Aco024494, Aco024527, Aco024530, Aco024571, Aco024588,
Aco024645, Aco024675, Aco024680, Aco024686, Aco024713, Aco024729, Aco024796, Aco024797, Aco024911, Aco025001, Aco025085, Aco025123, Aco025251, Aco025258, Aco025275, Aco025308, Aco025371, Aco025425, Aco025426, Aco025478, Aco025485, Aco025497, Aco025500, Aco025574, Aco025621,
Aco025627, Aco025642, Aco025722, Aco025799, Aco025800, Aco025915, Aco025941, Aco026062, Aco026066, Aco026097, Aco026138, Aco026245, Aco026279, Aco026316, Aco026350, Aco026383, Aco026417, Aco026435, Aco026572, Aco026583, Aco026616, Aco026634, Aco026688, Aco026689, Aco026696,
Aco026699, Aco026737, Aco026790, Aco026831, Aco026893, Aco026895, Aco026996, Aco027014, Aco027016, Aco027155, Aco027164, Aco027177, Aco027208, Aco027237, Aco027238, Aco027358, Aco027363, Aco027487, Aco027558, Aco027560, Aco027578, Aco027579, Aco027593, Aco027601, Aco027602,
Aco027622, Aco027691, Aco027695, Aco027702, Aco027704, Aco027901, Aco027913, Aco028212, Aco028275, Aco028330, Aco028343, Aco028390, Aco028399, Aco028436, Aco028481, Aco028587, Aco028684, Aco028685, Aco028813, Aco028853, Aco028871, Aco028916, Aco029055, Aco029098, Aco029103,
Aco029155, Aco029181, Aco029265, Aco029275, Aco029290, Aco029317, Aco029318, Aco029333, Aco029350, Aco029402, Aco029467, Aco029488, Aco029517, Aco029529, Aco029532, Aco029586, Aco029630, Aco029642, Aco029713, Aco029719, Aco029763, Aco029767, Aco029791, Aco029818, Aco029824,
Aco029922, Aco029952, Aco030012, Aco030013, Aco030025, Aco030060, Aco030080, Aco030212, Aco030264, Aco030281, Aco030319, Aco030335, Aco030364, Aco030433, Aco030553, Aco030592, Aco030608, Aco030647, Aco030730, Aco030759, Aco030776, Aco030797, Aco030802, Aco030962, Aco030990,
Aco031030, Aco031284, Aco031314, Aco031338, Aco031360, Aco031375, Aco031382, Aco031416, Aco031463, Aco031473, Aco031475, Aco031590, Aco031771, Aco031819, Aco031837, Aco031862, Aco031878
